Organism: Gossypium hirsutum
Source: MapMan bin assignment (PLAZA 5.0)

Genes assigned to this bin (2):
- Gohir.D03G139000
- Gohir.A03G029500

MapMan bin: DNA damage response > homologous recombination repair (HR) > Smc5-Smc6 complex > NSE5-NSE6 subcomplex > component NSE5
Identifier: 14.3.6.3.1
Parent bin: DNA damage response > homologous recombination repair (HR) > Smc5-Smc6 complex > NSE5-NSE6 subcomplex
